A KEGG organism pathway
Organism: Basfia succiniciproducens (Prokaryotes > Bacteria > other Gammaproteobacteria > Basfia)
Projected from a reference pathway through KEGG orthologs, so not all of it need apply to this organism.

Genes
- A4G13_05315: DNA polymerase III subunit epsilon [K02342; EC 2.7.7.7]
- A4G13_00725: DNA polymerase III subunit alpha [K02337; EC 2.7.7.7]
- A4G13_02140: DNA polymerase III subunit gamma/tau [K02343; EC 2.7.7.7]
- A4G13_00705: DNA polymerase III subunit delta' [K02341; EC 2.7.7.7]
- A4G13_10085: DNA polymerase III subunit delta [K02340; EC 2.7.7.7]
- A4G13_05405: DNA polymerase III subunit psi [K02344; EC 2.7.7.7]
- A4G13_05240: DNA polymerase III subunit chi [K02339; EC 2.7.7.7]
- A4G13_00300: DNA polymerase III subunit beta [K02338; EC 2.7.7.7]
- A4G13_03610: replicative DNA helicase [K02314; EC 5.6.2.3]
- A4G13_06135: DNA primase [K02316; EC 2.7.7.101]
- A4G13_00820: single-stranded DNA-binding protein [K03111]
- A4G13_05320: ribonuclease HI [K03469; EC 3.1.26.4]
- A4G13_09595: DNA polymerase I [K02335; EC 2.7.7.7]
- ligA (A4G13_06160): DNA ligase (NAD(+)) LigA [K01972; EC 6.5.1.2]

This pathway is DNA replication - Basfia succiniciproducens.
KEGG pathway bsun03030
Class: Genetic Information Processing > Replication and repair
